LPS lipid A biosynthesis in Simplicispira metamorpha

Class: Bacterial outer membrane biogenesis. Proteins placed by automatic annotation (unreviewed entries).

Member: UDP-N-acetylglucosamine diphosphorylase (EC 2.7.7.23); glucosamine-1-phosphate N-acetyltransferase (EC 2.3.1.157). Genes: glmU (EV674_11972, A0A4R2N613)
  N-acetyl-alpha-D-glucosamine 1-phosphate + UTP + H(+) = UDP-N-acetyl-alpha-D-glucosamine + diphosphate [RHEA:13509]
  alpha-D-glucosamine 1-phosphate + acetyl-CoA = N-acetyl-alpha-D-glucosamine 1-phosphate + CoA + H(+) [RHEA:13725]
Member: UDP-3-O-(3-hydroxymyristoyl)glucosamine N-acyltransferase (EC 2.3.1.191). Genes: lpxD (EV674_10932, A0A4R2NAZ8)
  a UDP-3-O-[(3R)-3-hydroxyacyl]-alpha-D-glucosamine + a (3R)-hydroxyacyl-[ACP] = a UDP-2-N,3-O-bis[(3R)-3-hydroxyacyl]-alpha-D-glucosamine + holo-[ACP] + H(+) [RHEA:53836]
Member: lipid-A-disaccharide synthase (EC 2.4.1.182). Genes: lpxB (EV674_10935, A0A4R2NB20)
  a lipid X + a UDP-2-N,3-O-bis[(3R)-3-hydroxyacyl]-alpha-D-glucosamine = a lipid A disaccharide + UDP + H(+) [RHEA:67828]
